D-glycero-D-manno-heptose 7-phosphate biosynthesis in Azospirillum thermophilum

Class: Carbohydrate biosynthesis. Proteins placed by automatic annotation (unreviewed entries).

Sub-pathway: D-glycero-alpha-D-manno-heptose 7-phosphate and D-glycero-beta-D-manno-heptose 7-phosphate from sedoheptulose 7-phosphate
Step 1 of 1: D-sedoheptulose-7-phosphate isomerase (EC 5.3.1.28). Genes: gmhA (DEW08_29785, A0A2S2D185)
  2 D-sedoheptulose 7-phosphate = D-glycero-alpha-D-manno-heptose 7-phosphate + D-glycero-beta-D-manno-heptose 7-phosphate [RHEA:27489]
